Organism: Dioscorea dumetorum
Source: MapMan bin assignment (PLAZA 5.0)

Oxidoreductase (2):
DDU878G0011, DDU407G0397

Isomerase (2):
DDU209G0023 DDU274G0098

MapMan bin: Protein modification > cysteine disulfide formation > chloroplast
Identifier: 18.12.2
Parent bin: Protein modification > cysteine disulfide formation
Child terms with annotated genes: Protein modification > cysteine disulfide formation > chloroplast > thiol-disulfide oxidoreductase (LTO1) (2); Protein modification > cysteine disulfide formation > chloroplast > protein disulfide isomerase (SCO2/CYO1) (2)
